# Sulfur relay system - Peptoclostridium acidaminophilum
KEGG pathway eac04122
Organism: Peptoclostridium acidaminophilum (Prokaryotes > Bacteria > Clostridia > Peptoclostridium)
Derived from the reference map by orthology, which does not show that the pathway is active here.
Class: Genetic Information Processing > Folding, sorting and degradation

[Interactions and regulation (reference wiring, genes placed by orthology)]
- iscS1/iscS2 activates EAL2_c16770 [TST].
- iscS1/iscS2 activates EAL2_808p03910 [tusA]/EAL2_c22020 [tusA].
- EAL2_808p04800 [moaD] binds moaE/moeB.
- ynjE is linked to iscS1/iscS2 (relation type not given).
- iscS1/iscS2 activates moaE/moeB.
- iscS1/iscS2 activates thiI.
- thiI binds EAL2_c00340 [thiF].
- EAL2_c00330 [thiS] activates EAL2_c00340 [thiF].

[Genes]
- iscS1 (EAL2_c09360): cysteine desulfurase IscS [K04487; EC 2.8.1.7]
- iscS2 (EAL2_c12490): cysteine desulfurase IscS [K04487; EC 2.8.1.7]
- EAL2_c16770: rhodanese domain protein [K01011; EC 2.8.1.1, 2.8.1.2]
- EAL2_808p03910: carbohydrate ABC transporter membrane protein 2, CUT1 family [K04085; EC 2.8.1.-]
- EAL2_c22020: hypothetical protein [K04085; EC 2.8.1.-]
- mnmA2 (EAL2_c08320): tRNA-specific 2-thiouridylase mnmA 2 [K00566; EC 2.8.1.13]
- mnmA (EAL2_c12510): tRNA-specific 2-thiouridylase MnmA [K00566; EC 2.8.1.13]
- moaA (EAL2_c04440): molybdenum cofactor biosynthesis protein A [K03639; EC 4.1.99.22]
- EAL2_808p04800: ThiS family protein [K03636]
- ynjE (EAL2_808p04410): thiosulfate sulfurtransferase YnjE [K21028; EC 2.8.1.11]
- moaE (EAL2_c18030): molybdopterin converting factor, subunit 2 [K21029; EC 2.7.7.80]
- moeB (EAL2_808p00620): adenylyltransferase MoeB [K21029; EC 2.7.7.80]
- moaC (EAL2_c04450): molybdenum cofactor biosynthesis protein C [K03637; EC 4.6.1.17]
- thiI (EAL2_c09370): tRNA sulfurtransferase ThiI [K03151; EC 2.8.1.4]
- EAL2_c00330: hypothetical protein [K03154]
- EAL2_c00340: dinucleotide-utilizing enzyme involved in molybdopterin/thiamine biosynthesis [K03148; EC 2.7.7.73]
